PWY-8184 in Minicystis rosea
Subsystem of Minicystis-rosea (paromita98/RECONSTRUCTION-OF-GENOME-SCALE-METABOLIC-MODEL), a genome-scale metabolic model of Minicystis rosea. It holds 4 reactions.

1. L-Leucine:2-oxoglutarate aminotransferase, EC 2.6.1.42
   2-Oxoglutarate + L-Leucine <-> L-Glutamate + 4MOP  (cytosol)

2. L-Valine:2-oxoglutarate aminotransferase, EC 2.6.1.42
   2-Oxoglutarate + L-Valine <-> L-Glutamate + 3-Methyl-2-oxobutanoate  (cytosol)

3. L-Isoleucine:2-oxoglutarate aminotransferase, EC 2.6.1.42
   2-Oxoglutarate + L-Isoleucine <-> L-Glutamate + 3MOP  (cytosol)

4. 2-oxobutanoate:ferredoxin 2-oxidoreductase (CoA-propionylating), EC 1.2.7.1, 1.2.7.2
   CoA + 2-Oxobutyrate + 2 Oxidizedferredoxin -> CO2 + H+ + Propionyl-CoA + 2 Reducedferredoxin  (cytosol)